Pathway: Nonribosomal peptide structures - Fructilactobacillus lindneri
KEGG pathway lle01054
Organism: Fructilactobacillus lindneri (Prokaryotes > Bacteria > Bacilli > Fructilactobacillus)
The steps and any description are KEGG's general ones. This genome's genes are matched to them by orthology.
Class: Metabolism > Metabolism of terpenoids and polyketides

Genes:
* AYR59_06080: aspartate racemase [K01779; EC 5.1.1.13]
